One subsystem of EMBL GEMs Chitinophaga niabensis DSM 24787, a genome-scale metabolic model of Chitinophaga niabensis DSM 24787: 27 reactions and 16 genes.
The model file names no subsystems; reactions are grouped by the subsystem or pathway that their identifiers have in BiGG, VMH, KEGG or MetaCyc, so a group may be only a fragment of its pathway.

1. D-alanine-D-alanine dipeptidase, EC 3.4.13.22
   D-Alanyl-D-alanine + H2O => 2 D-Alanine  (cytosol)
   Genes: WP_084185878.1

2. Murein D,D-endopeptidase (murein5px4p) (periplasm)
   H2O + Two disacharide linked murein units, pentapeptide crosslinked tetrapeptide (A2pm->D-ala) (middle of chain) => Two linked disacharide pentapeptide and tetrapeptide murein units (uncrosslinked, middle of chain)  (periplasm)
   Genes: WP_074241535.1

3. Murein D,D-endopeptidase (murein4px4px4p) (periplasm)
   H2O + Three disacharide linked murein units (tetrapeptide crosslinked tetrapeptide (A2pm->D-ala) & tetrapeptide corsslinked tetrapeptide (A2pm->D-ala)) (middle of chain) => Three disacharide linked murein units (tetrapeptide crosslinked tetrapeptide (A2pm->D-ala), one uncrosslinked tetrapaptide) (middle of chain)  (periplasm)
   Genes: WP_074241535.1

4. Murein lytic transglycosylase (murein4px4p4p) (periplasm)
   Three disacharide linked murein units (tetrapeptide crosslinked tetrapeptide (A2pm->D-ala), one uncrosslinked tetrapaptide) (middle of chain) => N-Acetyl-D-glucosamine(anhydrous)N-Acetylmuramyl-tetrapeptide + Two disacharide linked murein units, tetrapeptide corsslinked tetrapeptide (A2pm->D-ala) (middle of chain)  (periplasm)
   Genes: WP_084185691.1

5. GlcNAc-anhMurNAc tetrapeptide transport in via proton symport (periplasm)
   N-Acetyl-D-glucosamine(anhydrous)N-Acetylmuramyl-tetrapeptide [periplasm] + H+ [periplasm] => N-Acetyl-D-glucosamine(anhydrous)N-Acetylmuramyl-tetrapeptide [cytosol] + H+ [cytosol]

6. N-Acetyl-D-glucosamine(anhydrous)N-Acetylmuramyl-tetrapeptide amidase
   N-Acetyl-D-glucosamine(anhydrous)N-Acetylmuramyl-tetrapeptide + H2O => L-alanine-D-glutamate-meso-2,6-diaminoheptanedioate-D-alanine + N-Acetyl-D-glucosamine(anhydrous)N-Acetylmuramic acid  (cytosol)
   Genes: WP_074238117.1 or WP_074239401.1 or WP_074242248.1

7. Tetrapeptide L,D-carboxypeptidase
   L-alanine-D-glutamate-meso-2,6-diaminoheptanedioate-D-alanine + H2O => L-alanine-D-glutamate-meso-2,6-diaminoheptanedioate + D-Alanine  (cytosol)
   Genes: WP_084185901.1

8. UDP-N-acetylmuramate:L-alanyl-gamma-D-glutamyl-meso-diaminopimelate ligase
   L-alanine-D-glutamate-meso-2,6-diaminoheptanedioate + ATP + UDP-N-acetylmuramate => ADP + H+ + Phosphate + UDP-N-acetylmuramoyl-L-alanyl-D-gamma-glutamyl-meso-2,6-diaminopimelate  (cytosol)
   Genes: WP_074237273.1

9. UDP-N-acetylmuramate:L-alanyl-gamma-D-glutamyl-meso-diaminopimelate-D-alanine ligase
   L-alanine-D-glutamate-meso-2,6-diaminoheptanedioate-D-alanine + ATP + UDP-N-acetylmuramate => ADP + H+ + Phosphate + UDP-N-acetylmuramoyl-L-alanyl-D-gamma-glutamyl-meso-2,6-diaminopimelate-D-alanine  (cytosol)
   Genes: WP_074237273.1

10. UDP-N-acetylmuramoyl-L-alanyl-D-gamma-glutamyl-meso-2,6-diaminopimelate-D-alanine L,D-carboxypeptidase
   H2O + UDP-N-acetylmuramoyl-L-alanyl-D-gamma-glutamyl-meso-2,6-diaminopimelate-D-alanine => D-Alanine + UDP-N-acetylmuramoyl-L-alanyl-D-gamma-glutamyl-meso-2,6-diaminopimelate  (cytosol)
   Genes: WP_084185901.1

11. N-Acetyl-D-glucosamine(anhydrous)N-Acetylmuramyl beta -1,4-N-acetylglucosaminidase
   N-Acetyl-D-glucosamine(anhydrous)N-Acetylmuramic acid + H2O => N-Acetyl-D-glucosamine + 1,6-anhydrous-N-Acetylmuramate  (cytosol)
   Genes: WP_074241493.1

12. N-acetylglucosamine kinase, EC 2.7.1.59
   N-Acetyl-D-glucosamine + ATP => N-Acetyl-D-glucosamine 6-phosphate + ADP + H+  (cytosol)

13. 1,6-anhydrous-N-Acetylmuramate kinase
   1,6-anhydrous-N-Acetylmuramate + ATP + H2O => N-acetylmuramate 6-phosphate + ADP + H+  (cytosol)
   Genes: WP_074238921.1

14. N-Acetyl-D-glucosamine(anhydrous)N-Acetylmuramyl-tetrapeptide L,D-carboxypeptidase
   N-Acetyl-D-glucosamine(anhydrous)N-Acetylmuramyl-tetrapeptide + H2O => D-Alanine + N-Acetyl-D-glucosamine(anhydrous)N-Acetylmuramyl-tripeptide  (cytosol)
   Genes: WP_084185901.1

15. N-Acetyl-D-glucosamine(anhydrous)N-Acetylmuramyl-tripeptide amidase
   N-Acetyl-D-glucosamine(anhydrous)N-Acetylmuramyl-tripeptide + H2O => L-alanine-D-glutamate-meso-2,6-diaminoheptanedioate + N-Acetyl-D-glucosamine(anhydrous)N-Acetylmuramic acid  (cytosol)
   Genes: WP_074238117.1 or WP_074239401.1 or WP_074242248.1

16. N-Acetyl-D-glucosamine(anhydrous)N-Acetylmuramyl-tripeptide beta -1,4-N-acetylglucosaminidase
   N-Acetyl-D-glucosamine(anhydrous)N-Acetylmuramyl-tripeptide + H2O => N-Acetyl-D-glucosamine + 1,6-anhydrous-N-Acetylmuramyl-tripeptide  (cytosol)
   Genes: WP_074241493.1

17. Anhydrous-N-Acetylmuramyl-tripeptide amidase
   1,6-anhydrous-N-Acetylmuramyl-tripeptide + H2O => L-alanine-D-glutamate-meso-2,6-diaminoheptanedioate + 1,6-anhydrous-N-Acetylmuramate  (cytosol)
   Genes: WP_074238117.1 or WP_074239401.1 or WP_074242248.1

18. N-Acetyl-D-glucosamine(anhydrous)N-Acetylmuramyl-tetrapeptide beta -1,4-N-acetylglucosaminidase
   N-Acetyl-D-glucosamine(anhydrous)N-Acetylmuramyl-tetrapeptide + H2O => N-Acetyl-D-glucosamine + 1,6-anhydrous-N-Acetylmuramyl-tetrapeptide  (cytosol)
   Genes: WP_074241493.1

19. Anhydrous-N-Acetylmuramyl-tetrapeptide amidase
   1,6-anhydrous-N-Acetylmuramyl-tetrapeptide + H2O => L-alanine-D-glutamate-meso-2,6-diaminoheptanedioate-D-alanine + 1,6-anhydrous-N-Acetylmuramate  (cytosol)
   Genes: WP_074238117.1 or WP_074239401.1 or WP_074242248.1

20. Anhydrous-N-Acetylmuramyl-tetrapeptide L,D-carboxypeptidase
   1,6-anhydrous-N-Acetylmuramyl-tetrapeptide + H2O => D-Alanine + 1,6-anhydrous-N-Acetylmuramyl-tripeptide  (cytosol)
   Genes: WP_084185901.1

21. Murein D,D-endopeptidase (murein4px4p) (periplasm)
   H2O + Two disacharide linked murein units, tetrapeptide corsslinked tetrapeptide (A2pm->D-ala) (middle of chain) => Two linked disacharide tetrapeptide murein units (uncrosslinked, middle of chain)  (periplasm)
   Genes: WP_074241535.1

22. Murein lytic transglycosylase (murein4p4p) (periplasm)
   Two linked disacharide tetrapeptide murein units (uncrosslinked, middle of chain) => 2 N-Acetyl-D-glucosamine(anhydrous)N-Acetylmuramyl-tetrapeptide  (periplasm)
   Genes: WP_084185691.1

23. Murein L,D-endopeptidase (murein3px3p) (periplasm)
   H2O + Two disacharide linked murein units, tripeptide crosslinked tripeptide (A2pm->A2pm) (middle of chain) => Two linked disacharide tripeptide murein units (uncrosslinked, middle of chain)  (periplasm)
   Genes: WP_074237592.1 or WP_074238569.1 or WP_074241275.1 or WP_074241435.1 or WP_074241655.1 or WP_074242953.1

24. Murein lytic transglycosylase (murein3p3p) (periplasm)
   Two linked disacharide tripeptide murein units (uncrosslinked, middle of chain) => 2 N-Acetyl-D-glucosamine(anhydrous)N-Acetylmuramyl-tripeptide  (periplasm)
   Genes: WP_084185691.1

25. GlcNAc-anhMurNAc tripeptide transport in via proton symport (periplasm)
   N-Acetyl-D-glucosamine(anhydrous)N-Acetylmuramyl-tripeptide [periplasm] + H+ [periplasm] => N-Acetyl-D-glucosamine(anhydrous)N-Acetylmuramyl-tripeptide [cytosol] + H+ [cytosol]

26. Murein L,D-endopeptidase (murein5px3p) (periplasm)
   H2O + Two disacharide linked murein units, pentapeptide corsslinked tripeptide (A2pm->A2pm) (middle of chain) => Two linked disacharide pentapeptide and tripeptide murein units (uncrosslinked, middle of chain)  (periplasm)
   Genes: WP_074237592.1 or WP_074238569.1 or WP_074241275.1 or WP_074241435.1 or WP_074241655.1 or WP_074242953.1

27. Murein lytic transglycosylase (murein4p3p) (periplasm)
   Two linked disacharide tetrapeptide and tripeptide murein units (uncrosslinked, middle of chain) => N-Acetyl-D-glucosamine(anhydrous)N-Acetylmuramyl-tripeptide + N-Acetyl-D-glucosamine(anhydrous)N-Acetylmuramyl-tetrapeptide  (periplasm)
   Genes: WP_084185691.1

Subsystem: Murein Recycling